Organism: Sequoiadendron giganteum
Source: MapMan bin assignment (PLAZA 5.0)

Genes assigned to this bin (7):
SEGI_06802, SEGI_08703, SEGI_09789, SEGI_10701, SEGI_22146, SEGI_30328, SEGI_37409

MapMan bin: Phytohormone action > signalling peptides > NCRP (non-cysteine-rich-peptide) category > TDL-peptide activity > TDL-precursor polypeptide
Identifier: 11.10.1.7.1
Parent bin: Phytohormone action > signalling peptides > NCRP (non-cysteine-rich-peptide) category > TDL-peptide activity
